Lipoprotein biosynthesis (N-acyl transfer) in Edaphobacter aggregans

Class: Protein modification. Proteins placed by automatic annotation (unreviewed entries).

Member: apolipoprotein N-acyltransferase (EC 2.3.1.269). Genes: lnt (EDE15_0849, A0A428MET3)
  N-terminal S-1,2-diacyl-sn-glyceryl-L-cysteinyl-[lipoprotein] + a glycerophospholipid = N-acyl-S-1,2-diacyl-sn-glyceryl-L-cysteinyl-[lipoprotein] + a 2-acyl-sn-glycero-3-phospholipid + H(+) [RHEA:48228]
